Pathway: beta-Alanine metabolism - Petroclostridium sp. X23
KEGG pathway petr00410
Organism: Petroclostridium sp. X23 (Prokaryotes > Bacteria > Clostridia > Petroclostridium)
The steps and any description are KEGG's general ones. This genome's genes are matched to them by orthology.
Class: Metabolism > Metabolism of other amino acids

Reactions:
* beta-Alanine <=> 3-Oxopropanoate. beta-Alanine + 2-Oxoglutarate <=> 3-Oxopropanoate + L-Glutamate (R00908, EC 2.6.1.19). Catalysed by 4-aminobutyrate aminotransferase: QKW49_10990.
* 3-Ureidopropionate <=> beta-Alanine. 3-Ureidopropionate + H2O <=> beta-Alanine + CO2 + Ammonia (R00905, EC 3.5.1.6). Catalysed by beta-ureidopropionase / N-carbamoyl-L-amino-acid hydrolase: QKW49_12560.
